Phosphotransferase system (PTS) - Staphylococcus carnosus subsp. carnosus
KEGG pathway sca02060
Organism: Staphylococcus carnosus subsp. carnosus (Prokaryotes > Bacteria > Bacilli > Staphylococcus)
The steps and any description are KEGG's general ones. This genome's genes are matched to them by orthology.
Class: Environmental Information Processing > Membrane transport

Interactions and regulation:
ptsI activates ptsH by phosphorylation.
ptsH activates crr, SCA_1332 [nagE], SCA_2138 [scrA], the complex of lacE + lacF, mtlA/mtlF, the complex of SCA_2321 [srlE] + SCA_2322 [srlB] + SCA_2320 [srlA], SCA_1696 [gatA], glcA/glcB and fruA by phosphorylation.
crr is linked to D-Glucose 6-phosphate (relation type not given).
glcA/glcB is linked to D-Glucose 6-phosphate (relation type not given).
SCA_1332 [nagE] is linked to N-Acetyl-D-glucosamine 6-phosphate (relation type not given).
crr is linked to Maltose 6'-phosphate/D-Glucose 6-phosphate (relation type not given).
SCA_2138 [scrA] is linked to Sucrose 6-phosphate (relation type not given).
crr is linked to Arbutin 6-phosphate/Salicin 6-phosphate/6-Phospho-beta-D-glucosyl-(1,4)-D-glucose (relation type not given).
crr is linked to N-Acetylmuramic acid 6-phosphate (relation type not given).
crr is linked to alpha,alpha'-Trehalose 6-phosphate (relation type not given).
The complex of SCA_2321 [srlE] + SCA_2322 [srlB] + SCA_2320 [srlA] is linked to Sorbitol 6-phosphate (relation type not given).
fruA activates D-Mannose 6-phosphate by phosphorylation.
mtlA/mtlF is linked to D-Mannitol 1-phosphate (relation type not given).
The complex of lacE + lacF is linked to Lactose 6'-phosphate (relation type not given).
SCA_1696 [gatA] is linked to D-Galactose 6-phosphate (relation type not given).
D-Glucose is linked to crr (relation type not given).
fruB is linked to D-Fructose 1,6-bisphosphate (relation type not given).
N-Acetyl-D-glucosamine is linked to SCA_1332 [nagE] (relation type not given).
Maltose/D-Glucose is linked to crr (relation type not given).
D-Glucose/D-Glucoside is linked to glcA/glcB (relation type not given).
Sucrose is linked to SCA_2138 [scrA] (relation type not given).
Arbutin/Salicin/Cellobiose is linked to crr (relation type not given).
alpha,alpha-Trehalose is linked to crr (relation type not given).
N-Acetylmuramate is linked to crr (relation type not given).
D-Sorbitol is linked to the complex of SCA_2321 [srlE] + SCA_2322 [srlB] + SCA_2320 [srlA] (relation type not given).
Lactose is linked to the complex of lacE + lacF (relation type not given).
Mannitol is linked to mtlA/mtlF (relation type not given).
D-Mannose activates fruA by phosphorylation.
D-Galactose is linked to SCA_1696 [gatA] (relation type not given).

Genes:
ptsI (SCA_0705): phosphoenolpyruvate-protein phosphatase (phosphotransferase system enzyme I) [K08483; EC 2.7.3.9]
ptsH (SCA_0704): phosphocarrier protein HPR [K02784]
glcA (SCA_0999): glucose-specific phosphotransferase system enzyme II, factor IIA [K20118; EC 2.7.1.199]
glcB (SCA_1000): glucose-specific phosphotransferase system enzym II, factor IIB [K20118; EC 2.7.1.199]
crr (SCA_1066): PTS system, glucose-specific IIA component [K02777; EC 2.7.1.-]
SCA_1332: putative PTS system IIBC component [K02804; EC 2.7.1.193]
SCA_2138: putative PTS system, IIBC components [K02810; EC 2.7.1.211]
fruA (SCA_2440): putative fructose phosphotransferase system enzyme fruA [K25814; EC 2.7.1.191]
mtlF (SCA_1660): PTS system, mannitol-specific IIA component [K02798; EC 2.7.1.197]
mtlA (SCA_1658): PTS system, mannitol-specific IIBC component [K02800; EC 2.7.1.197]
lacF (SCA_0667): putative lactose-specific enzyme IIA [K02786; EC 2.7.1.207]
lacE (SCA_0668): putative PTS system lactose-specific component IIBC [K02788; EC 2.7.1.207]
SCA_2322: putative sorbitol PTS, EIIA [K02781; EC 2.7.1.198]
SCA_2321: putative sorbitol PTS, EIIBC [K02782; EC 2.7.1.198]
SCA_2320: putative sorbitol PTS, EIIC [K02783]
SCA_1696: hypothetical protein [K20112; EC 2.7.1.204]
fruA (SCA_0348): putative fructose specific permease [K02770; EC 2.7.1.202]
fruB (SCA_0347): putative fructose 1-phosphate kinase [K00882; EC 2.7.1.56]
